# SNARE interactions in vesicular transport - Cryptococcus gattii
KEGG pathway cgi04130
Organism: Cryptococcus gattii (Eukaryotes > Fungi > Basidiomycetes > Tremellomycetes)
Projected from a reference pathway through KEGG orthologs, so not all of it need apply to this organism.
Class: Genetic Information Processing > Folding, sorting and degradation

Interactions and regulation:
Key: -> activation, -| inhibition, => induced expression, =| repressed expression, --- binding, -+- dissociation, ..> indirect effect, -/- lost interaction, ... state change.
CGB_I4210W [VAMP4] -> CGB_L3240W [STX1B_2_3]
CGB_I4210W [VAMP4] -> the complex of CGB_D0240W [STX16] + CGB_G3100W [VTI1]
CGB_K3280C [YKT6] -> the complex of CGB_G3100W [VTI1] + CGB_H3780W [STX8]/CGB_K2360W [VAM7]
CGB_C1200W [BET1] -> the complex of CGB_D5710W [SEC22] + CGB_B3430W [GOSR2] + CGB_J0090W [STX5]
CGB_D5710W [SEC22] -> the complex of CGB_E5290W [SEC20] + CGB_F4360C [STX18]

Genes:
CGB_L3240W: syntaxin [K08486]
CGB_D0240W: t-SNARE [K08489]
CGB_J0090W: integral membrane protein sed5 [K08490]
CGB_F4360C: hypothetical protein [K08492]
CGB_G3100W: hypothetical protein [K08493]
CGB_G2510W: 28 kDa golgi snare protein [K08495]
CGB_B3430W: hypothetical protein [K08496]
CGB_E5290W: hypothetical protein [K08497]
CGB_H3780W: SNAP receptor [K08501]
CGB_K2360W: hypothetical protein [K08502]
CGB_C1200W: BET1 protein [K08504]
CGB_I4210W: v-SNARE [K08513]
CGB_B2470W: vesicle-associated membrane protein 712 [K08515]
CGB_K3280C: vesicle membrane protein (v-SNARE) with acyltransferase activity; Ykt6p [K08516]
CGB_D5710W: hypothetical protein [K08517]
